Pathway: Ether lipid metabolism - Ferrimonas lipolytica
KEGG pathway fes00565
Organism: Ferrimonas lipolytica (Prokaryotes > Bacteria > other Gammaproteobacteria > Ferrimonas)
Genes are placed on KEGG's reference pathway by orthology. The organism may not use every step.
Class: Metabolism > Lipid metabolism

Reactions
  O-1-Alk-1-enyl-2-acyl-sn-glycero-3-phosphoethanolamine => 1-(1-Alkenyl)-sn-glycero-3-phosphoethanolamine. O-1-Alk-1-enyl-2-acyl-sn-glycero-3-phosphoethanolamine + H2O <=> 1-(1-Alkenyl)-sn-glycero-3-phosphoethanolamine + Carboxylate (R07379, EC 3.1.1.4). Catalysed by phospholipase A1/A2: HER31_11405.
  1-Radyl-2-acyl-sn-glycero-3-phosphocholine => 1-Organyl-2-lyso-sn-glycero-3-phosphocholine. 1-Radyl-2-acyl-sn-glycero-3-phosphocholine + H2O <=> 1-Organyl-2-lyso-sn-glycero-3-phosphocholine + Carboxylate (R07387, EC 3.1.1.4). Catalysed by phospholipase A1/A2: HER31_11405.
